One subsystem of Aliivibrio_sp__A10_bc56__testmultiplegenomes_RAST_fbamodel_SEED_model (TheMEMOLab/SalmonMicrobialGenomeAtlas_SMGA), a genome-scale metabolic model of Aliivibrio sp.: 11 reactions and 11 genes.
The model file names no subsystems; reactions are grouped by the subsystem or pathway that their identifiers have in BiGG, VMH, KEGG or MetaCyc, so a group may be only a fragment of its pathway.

1. phosphate oxaloacetate carboxy lyase adding phosphatephosphoenolpyruvate forming, EC 4.1.1.31
   Phosphate + Oxaloacetate + H+ ⇌ H2O + CO2 + Phosphoenolpyruvate  (cytosol_0)
   Genes: Aliivibrio_sp._A10_bc56__testmultiplegenomes.RAST.CDS.800

2. S Lactoylglutathione hydrolase, EC 3.1.2.6
   H2O + (R)-S-Lactoylglutathione → GSH + H+ + D-Lactate  (cytosol_0)
   Genes: Aliivibrio_sp._A10_bc56__testmultiplegenomes.RAST.CDS.443

3. S Lactoylglutathione methylglyoxal lyase isomerizing, EC 4.4.1.5
   (R)-S-Lactoylglutathione ⇌ GSH + 2-Oxopropanal  (cytosol_0)
   Genes: Aliivibrio_sp._A10_bc56__testmultiplegenomes.RAST.CDS.2016

4. Lactate NAD plus oxidoreductase, EC 1.1.1.28
   NAD + D-Lactate ⇌ NADH + Pyruvate + H+  (cytosol_0)
   Genes: Aliivibrio_sp._A10_bc56__testmultiplegenomes.RAST.CDS.2142

5. ATP:pyruvate,water phosphotransferase, EC 2.7.9.2
   H2O + ATP + Pyruvate → Phosphate + AMP + Phosphoenolpyruvate + 3 H+  (cytosol_0)
   Genes: Aliivibrio_sp._A10_bc56__testmultiplegenomes.RAST.CDS.2333

6. Acetyl-CoA:formate C-acetyltransferase, EC 2.3.1.54
   CoA + Pyruvate → Acetyl-CoA + Formate  (cytosol_0)
   Genes: Aliivibrio_sp._A10_bc56__testmultiplegenomes.RAST.CDS.75

7. acetyl CoA glyoxylate C acetyltransferase thioester hydrolysing carboxymethyl forming, EC 2.3.3.9, 4.1.3.2
   H2O + Acetyl-CoA + Glyoxalate → CoA + H+ + L-Malate  (cytosol_0)
   Genes: Aliivibrio_sp._A10_bc56__testmultiplegenomes.RAST.CDS.477

8. S malate NAD plus oxidoreductase decarboxylating, EC 1.1.1.38, 1.1.1.39
   NAD + L-Malate → NADH + CO2 + Pyruvate  (cytosol_0)
   Genes: Aliivibrio_sp._A10_bc56__testmultiplegenomes.RAST.CDS.41

9. (S)-Malate:NADP+ oxidoreductase(oxaloacetate-decarboxylating), EC 1.1.1.40
   NADP + L-Malate → NADPH + CO2 + Pyruvate  (cytosol_0)
   Genes: Aliivibrio_sp._A10_bc56__testmultiplegenomes.RAST.CDS.762

10. (S)-lactaldehyde:NAD+ oxidoreductase, EC 1.2.1.-, 1.2.1.21, 1.2.1.22
   H2O + NAD + L-Lactaldehyde ⇌ NADH + 2 H+ + L-Lactate  (cytosol_0)
   Genes: Aliivibrio_sp._A10_bc56__testmultiplegenomes.RAST.CDS.1756

11. Acetyl phosphate phosphohydrolase, EC 3.6.1.7
   H2O + Acetylphosphate → Phosphate + Acetate + H+  (cytosol_0)
   Genes: Aliivibrio_sp._A10_bc56__testmultiplegenomes.RAST.CDS.2666

Subsystem: Pyruvate metabolism